Pyruvate oxidation in Arachnia propionica F0230a

Genome GCF_000277715.1 (Actinomycetota); 9 of 10 orthologous groups present.

- AcoB, Pyruvate/2-oxoglutarate/acetoin dehydrogenase complex, dehydrogenase (E1) component, beta subunit (COG0022; EC 1.2.4.1): HMPREF9154_RS01585 (WP_014845456.1, 324 aa), HMPREF9154_RS03065 (WP_014845750.1, 819 aa)
  N(6)-[(R)-lipoyl]-L-lysyl-[protein] + pyruvate + H(+) = N(6)-[(R)-S(8)-acetyldihydrolipoyl]-L-lysyl-[protein] + CO2
- AceF, Pyruvate/2-oxoglutarate dehydrogenase complex, dihydrolipoamide acyltransferase (E2) component (COG0508; EC 2.3.1.12): HMPREF9154_RS01590 (WP_081490199.1, 494 aa), HMPREF9154_RS03055 (WP_014845748.1, 451 aa), HMPREF9154_RS06720 (WP_041696385.1, 1233 aa), HMPREF9154_RS10150 (WP_014847094.1, 558 aa)
  N(6)-[(R)-dihydrolipoyl]-L-lysyl-[protein] + acetyl-CoA = N(6)-[(R)-S(8)-acetyldihydrolipoyl]-L-lysyl-[protein] + CoA
- PorA, Pyruvate:ferredoxin oxidoreductase or related 2-oxoacid:ferredoxin oxidoreductase, alpha subunit (COG0674; EC 1.2.7.1): HMPREF9154_RS03580 (WP_014845844.1, 1195 aa), HMPREF9154_RS11490 (WP_123824159.1, 621 aa)
  2 oxidized [2Fe-2S]-[ferredoxin] + pyruvate + CoA = 2 reduced [2Fe-2S]-[ferredoxin] + acetyl-CoA + CO2 + H(+)
- PorB, Pyruvate:ferredoxin oxidoreductase or related 2-oxoacid:ferredoxin oxidoreductase, beta subunit (COG1013; EC 1.2.7.1): HMPREF9154_RS03580 (WP_014845844.1, 1195 aa), HMPREF9154_RS11495 (WP_014847354.1, 345 aa)
  2 oxidized [2Fe-2S]-[ferredoxin] + pyruvate + CoA = 2 reduced [2Fe-2S]-[ferredoxin] + acetyl-CoA + CO2 + H(+)
- PorG, Pyruvate:ferredoxin oxidoreductase or related 2-oxoacid:ferredoxin oxidoreductase, gamma subunit (COG1014; EC 1.2.7.1): HMPREF9154_RS03580 (WP_014845844.1, 1195 aa), HMPREF9154_RS11490 (WP_123824159.1, 621 aa)
  2 oxidized [2Fe-2S]-[ferredoxin] + pyruvate + CoA = 2 reduced [2Fe-2S]-[ferredoxin] + acetyl-CoA + CO2 + H(+)
- AcoA, TPP-dependent pyruvate or acetoin dehydrogenase subunit alpha (COG1071; EC 1.2.4.1): HMPREF9154_RS01580 (WP_014845455.1, 359 aa), HMPREF9154_RS03065 (WP_014845750.1, 819 aa)
  N(6)-[(R)-lipoyl]-L-lysyl-[protein] + pyruvate + H(+) = N(6)-[(R)-S(8)-acetyldihydrolipoyl]-L-lysyl-[protein] + CO2
- PorD, Pyruvate:ferredoxin oxidoreductase or related 2-oxoacid:ferredoxin oxidoreductase, delta subunit (COG1144; EC 1.2.7.1): HMPREF9154_RS03575 (WP_014845843.1, 544 aa)
  2 oxidized [2Fe-2S]-[ferredoxin] + pyruvate + CoA = 2 reduced [2Fe-2S]-[ferredoxin] + acetyl-CoA + CO2 + H(+)
- PflD, Pyruvate-formate lyase (COG1882; EC 2.3.1.54): HMPREF9154_RS03415 (WP_041696198.1, 83 aa), HMPREF9154_RS03420 (WP_041696199.1, 703 aa)
  formate + acetyl-CoA = pyruvate + CoA
- AceE, Pyruvate dehydrogenase complex, dehydrogenase (E1) component (COG2609; EC 1.2.4.1): HMPREF9154_RS07175 (WP_014846524.1, 920 aa)
  N(6)-[(R)-lipoyl]-L-lysyl-[protein] + pyruvate + H(+) = N(6)-[(R)-S(8)-acetyldihydrolipoyl]-L-lysyl-[protein] + CO2
Not found in this genome: PDC1 (COG3961)
